Acylcarnitine 6-hydroxyheptanoylcarnitine (SMP0123350, PW124806)

Organism: Homo sapiens
Category: Metabolic

Summary
6-hydroxyheptanoylcarnitine is an acylcarnitine. The general role of acylcarnitines is to transport acyl-groups, organic acids and fatty acids, from the cytoplasm into the mitochondria so that they can be broken down to produce energy. As part of this process, 6-hydroxyheptanoic acid is first transported into the cell via the long-chain fatty acid transport protein 1 (FATP1). Once inside the cell it undergoes a reaction to form an acyl-CoA derivative called 6-hydroxyheptanoyl-CoA. This reaction is facilitated by the long-chain fatty-acid CoA ligase 1 protein, which adds a CoA moiety to appropriate acyl groups. Many acyl-CoA groups will then further react with other zwitterionic compounds such as carnitine (to form acylcarnitines) and amino acids (to form acyl amides). The carnitine needed to form acylcarnitines inside the cell is transported into the cell by the organic cation/carnitine transporter 2. In forming an acylcarnitine derivative, 6-hydroxyheptanoyl-CoA reacts with L-carnitine to form 6-hydroxyheptanoylcarnitine. This reaction is catalyzed by carnitine O-palmitoyltransferase. This enzyme resides in the mitochondrial outer membrane. While this reaction takes place, the 6-hydroxyheptanoylcarnitine is moved into the mitochondrial intermembrane space. Following the reaction, the newly synthesized acylcarnitine is transported into the mitochondrial matrix by a mitochondrial carnitine/acylcarnitine carrier protein found in the mitochondrial inner membrane. Once in the matrix, 6-hydroxyheptanoylcarnitine can react with the carnitine O-palmitoyltransferase 2 enzyme found in the mitochondrial inner membrane to once again form 6-hydroxyheptanoyl-CoA and L-carnitine. 6-hydroxyheptanoyl-CoA then enters into the mitochondrial beta-oxidation pathway to form aceytl-CoA. Acetyl-CoA can go on to enter the TCA cycle, or it can react with L-carnitine to form L-acetylcarnitine in a reaction catalyzed by Carnitine O-acetyltransferase. This reaction can occur in both directions, and L-acetylcarnitine and CoA can react to form acetyl-CoA and L-carnitine in certain circumstances. Finally, acetyl-CoA in the cytosol can be catalyzed by acetyl-CoA carboxylase 1 to form malonyl-CoA, which inhibits the action of carnitine O-palmitoyltransferase 1, thereby preventing 6-hydroxyheptanoylcarnitine from forming and thereby preventing it from being transported into the mitochondria.

Reactions among these elements
1. Malonyl-CoA => Acetyl-CoA + Carbon dioxide; catalyst: Malonyl-CoA decarboxylase, mitochondrial (MLYCD)
2. Acetyl-CoA + L-Carnitine <=> L-Acetylcarnitine + Coenzyme A; catalyst: Carnitine O-acetyltransferase (CRAT)
3. L-Acetylcarnitine + L-Carnitine => Acetyl-CoA + Coenzyme A; catalyst: Carnitine O-acetyltransferase (CRAT)
4. Acetyl-CoA => Malonyl-CoA; catalyst: Acetyl-CoA carboxylase 1 (ACACA)

Proteins
Carnitine O-palmitoyltransferase 1, liver isoform (CPT1A, P50416); Long-chain fatty acid transport protein 1 (SLC27A1, Q6PCB7); Mitochondrial carnitine/acylcarnitine carrier protein (SLC25A20, O43772); Long-chain-fatty-acid--CoA ligase 1 (ACSL1, P33121); Acetyl-CoA carboxylase 1 (ACACA, Q13085); Malonyl-CoA decarboxylase, mitochondrial (MLYCD, O95822); Carnitine O-palmitoyltransferase 2, mitochondrial (CPT2, P23786); Carnitine O-acetyltransferase (CRAT, P43155); Transporter

Genes in the diagram
SLC22A5

Compounds and other labels in the diagram
Acetyl-CoA; Adenosine monophosphate; Adenosine triphosphate; Biotin; Carbon dioxide; Coenzyme A; Fatty Acids; L-Acetylcarnitine; L-Carnitine; Magnesium; Malonyl-CoA; Manganese; Pyrophosphate

References
PMID 1607358, PMID 8584017, PMID 14702039, PMID 12189492, PMID 7892212